A KEGG organism pathway
Organism: Winkia neuii subsp. anitrata (Prokaryotes > Bacteria > Actinomycetota > Winkia)
The steps and any description are KEGG's general ones. This genome's genes are matched to them by orthology.
Only part of this genome's gene assignments is listed here.

[Interactions and regulation (reference wiring, genes placed by orthology)]
* N-Acetyl-D-glucosamine is linked to PIG85_07025 [nagE] (relation type not given).
* PIG85_07025 [nagE] is linked to N-Acetyl-D-glucosamine 6-phosphate (relation type not given).

[Genes]
* PIG85_07025: PTS transporter subunit EIIC [K02804; EC 2.7.1.193]
* PIG85_09230: PEP-utilizing enzyme [K08483; EC 2.7.3.9]

Name of this pathway: Phosphotransferase system (PTS) - Winkia neuii subsp. anitrata
KEGG pathway wne02060
Class: Environmental Information Processing > Membrane transport

The phosphoenolpyruvate (PEP)-dependent phosphotransferase system (PTS) is a major mechanism used by bacteria for uptake of carbohydrates, particularly hexoses, hexitols, and disaccharides, where the source of energy is from PEP. The PTS consists of two general components, enzyme I (EI) and histidine phosphocarrier protein (HPr), and of membrane-bound sugar specific permeases (enzymes II). Each enzyme II (EII) complex consists of one or two hydrophobic integral membrane domains (domains C and D) and two hydrophilic domains (domains A and B). EII complexes may exist as distinct proteins or as a single multidomain protein. The PTS catalyzes the uptake of carbohydrates and their conversion into their respective phosphoesters during transport. There are four successive phosphoryl transfers in the PTS. Initial autophosphorylation of EI, using PEP as a substrate, is followed by transfer of the phosphoryl group from EI to HPr. EIIA catalyzes the self-phosphoryl transfer from HPr after which the phosphoryl group is transferred to histidine or cysteine residues of EIIB. The sugar is transported through the membrane-bound EIIC and is phosphorylated by the appropriate sugar-specific EIIB.
